MapMan bin: Vesicle trafficking > endocytic trafficking > ESCRT-mediated sorting > ESCRT-I complex
Species: Spirodela polyrhiza
Database: MapMan bin assignment (MapMan store resource 545)
Identifier: 22.3.1.1
Parent bin: Vesicle trafficking > endocytic trafficking > ESCRT-mediated sorting
Child terms with annotated genes: Vesicle trafficking > endocytic trafficking > ESCRT-mediated sorting > ESCRT-I complex > component VPS23 (2); Vesicle trafficking > endocytic trafficking > ESCRT-mediated sorting > ESCRT-I complex > component VPS28 (1); Vesicle trafficking > endocytic trafficking > ESCRT-mediated sorting > ESCRT-I complex > component VPS37 (1)

Vesicle trafficking > endocytic trafficking > ESCRT-mediated sorting > ESCRT-I complex > component VPS23 (2):
spipo16g0045900, spipo1g0012000

Vesicle trafficking > endocytic trafficking > ESCRT-mediated sorting > ESCRT-I complex > component VPS28 (1):
spipo8g0015400

Vesicle trafficking > endocytic trafficking > ESCRT-mediated sorting > ESCRT-I complex > component VPS37 (1):
spipo1g0029400
